Retinol metabolism - Montipora foliosa
KEGG pathway mfoo00830
Organism: Montipora foliosa (Eukaryotes > Animals > other Eumetazoa > Cnidarians)
Genes are placed on KEGG's reference pathway by orthology. The organism may not use every step.
Only part of this genome's gene assignments is listed here.
Class: Metabolism > Metabolism of cofactors and vitamins

[Reactions]
- Retinal => Retinoate. Retinal + NAD+ + H2O <=> Retinoate + NADH + H+ (R02123, EC 1.2.1.36). Catalysed by retinal dehydrogenase: 137992479.
- Retinoate => all-trans-Retinoyl-beta-glucuronide. Retinoate + UDP-glucuronate <=> all-trans-Retinoyl-beta-glucuronide + UDP (R02902, EC 2.4.1.17). Catalysed by glucuronosyltransferase: 137984572, 137984804, 137985249, 137990898, 137993413.
- 11-cis-Retinol => 11-cis-Retinyl palmitate. Palmitoyl-CoA + 11-cis-Retinol <=> CoA + 11-cis-Retinyl palmitate (R08381, EC 2.3.1.76). Catalysed by diacylglycerol O-acyltransferase 1: 137990751.
- 9-cis-Retinal => 9-cis-Retinoic acid. 9-cis-Retinal + NAD+ + H2O <=> 9-cis-Retinoic acid + NADH + H+ (R08385, EC 1.2.1.36). Catalysed by retinal dehydrogenase: 137992479.
- 9-cis-Retinol <=> 9-cis-Retinal. 9-cis-Retinol + NADP+ <=> 9-cis-Retinal + NADPH + H+ (R08383, EC 1.1.1.-). Catalysed by dehydrogenase/reductase SDR family member 4: 137970671, 137993259.
- Retinol <=> Retinal. Retinol + NAD+ <=> Retinal + NADH + H+ (R02124, EC 1.1.1.1). Catalysed by S-(hydroxymethyl)glutathione dehydrogenase / alcohol dehydrogenase: 138003321; retinol dehydrogenase 16: 138006711.
- Retinol => Retinyl ester. Acyl-CoA + Retinol <=> CoA + Retinyl ester (R02366, EC 2.3.1.76). Catalysed by diacylglycerol O-acyltransferase 1: 137990751.
- Retinyl ester => Retinol. Retinyl palmitate + H2O <=> Retinol + Hexadecanoic acid (R02368, EC 3.1.1.-). Catalysed by patatin-like phospholipase domain-containing protein 4: 137982875.
- Retinol <=> Retinyl palmitate. Palmitoyl-CoA + Retinol <=> CoA + Retinyl palmitate (R02367, EC 2.3.1.76). Catalysed by diacylglycerol O-acyltransferase 1: 137990751.
- Retinol <=> Retinal. Retinol + NADP+ <=> Retinal + NADPH + H+ (R08379, EC 1.1.1.300, 1.1.1.-). Catalysed by dehydrogenase/reductase SDR family member 4: 137970671, 137993259; retinol dehydrogenase 8: 137973253, 137973363, 137973734, 137973983, 137979218, 137982264; retinol dehydrogenase 13: 137979088.
- Retinol => all-trans-3,4-Didehydroretinol. Retinol + 2 Reduced adrenal ferredoxin + 2 H+ + Oxygen <=> all-trans-3,4-Didehydroretinol + 2 Oxidized adrenal ferredoxin + 2 H2O (R11952, EC 1.14.19.53). Catalysed by all-trans-retinol 3,4-desaturase: 138011707.
